Exchange and demand reactions in Lentimicrobium saccharophilum TBC1
Subsystem of EMBL GEMs Lentimicrobium saccharophilum TBC1, a genome-scale metabolic model of Lentimicrobium saccharophilum TBC1. It holds 139 reactions.

Boundary reactions, extracellular space, both ways: D-Glucose; H2O; H+; 2-Oxobutanoate; L-Leucine; 3 Hydroxyphenylacetic acid; 3-Methylbutanoic acid; L-alanine-D-glutamate-meso-2,6-diaminoheptanedioate; 4-Hydroxybenzaldehyde; 4-Hydroxybenzoate; Chloride; L-Arabinose; L Arabinitol; 4-Aminobutanoate; Acetaldehyde; Acetate; Phosphate; Riboflavin; Adenosine; Ammonium; Adenine; 2-Oxoglutarate; L-Malate; D-Alanyl-D-alanine; L-Cysteine; D-Alanine; L-Glutamine; L-Arginine; Maltose; Maltotriose; Amylose (n=300 repeat units, alpha-1,4-glc); N-Acetyl-D-glucosamine(anhydrous)N-Acetylmuramic acid; D Arabinose; Fe3+; L-Aspartate; L-Phenylalanine; Arsenite; Arsenate; Potassium; L-Proline; Cellobiose; Methanol; Butanol; Butyrate (n-C4:0); Benzaldehyde; Benzoate; Calcium; Cellulose (n=4 repeating units); Citrate; Magnesium; Mn2+; Co2+; Zinc; Succinate; Formate; CO2; Cu2+; O2; L-Cystathionine; L-Glutamate; Cytidine; Deoxyadenosine; Deoxycytidine; Deoxyuridine; Celluose (n=500 repeating units, beta-1,4 glc); Ethanolamine; Ethanol; H2; Formaldehyde; Fe2+; Enterochelin; Fe-enterobactin; Folate; D-Fructose; Fumarate; D-Galactose; Galactitol; Reduced glutathione; D-Gluconate; D-Glucuronate; Beta-1,3/1,4-glucan (Barley, n=1500, Glc beta1->3,4 Glc); Beta-1,3/1,4-glucan (Barley, n=6, Glc beta1->3,4 Glc); Beta-1,3/1,4-glucan (Barley, n=4, Glc beta1->3,4 Glc); (R)-Glycerate; Glycolate; Glycogen (n=1500 repeat units) (glc alpha 1,4/6 glc); Glycerol; 4-Amino-4-deoxy-L-arabinose modified core oligosaccharide lipid A (G. metallireducens, variant 2); Oxidized glutathione; Hydrogen peroxide; Guanine; Hydrogen sulfide; L-Histidine; 4-Hydroxyphenylacetate; Hypoxanthine; Hexanoate (n-C6:0); Isobutyrate; Indole 3 acetaldehyde; L-Isoleucine; Indole; Myo-Inositol; KDO(2)-lipid IV(A); Lactose; L-alanine-L-glutamate; Laminaribiose; Laminarin (n=30 repeat units, beta -1,3 glc); Mannotetraose; Undecaprenyl diphosphate; NMN; Nitrite; Nitrate; Uridine; Undecaprenyl diphosphate galactose-rhamnose-mannose-abequose-acetyl; Phenylacetic acid; Phthiocerol dimycocerosate A (Mtb); (R)-Pantothenate; Propionate (n-C3:0); L-Prolinylglycine; Pyridoxine; Pyruvate; Sulfate; Urate; L-Valine; Raffinose; Ribitol; Spermidine; D-Sorbitol; Sulfur; D-tartrate; Thymidine; Toluene; Undecaprenyl phosphate; Xanthine; Xylan (4 backbone units, 1 glcur side chain); Xylotriose; Xylobiose.

Boundary reactions, cytosol, leaves the system: 4-Hydroxy-benzyl alcohol; 5'-deoxyribose; Lipoate (protein bound).